EMBL GEMs Marinobacterium litorale DSM 23545: Tyrosine, Tryptophan, and Phenylalanine Metabolism
Organism: Marinobacterium litorale DSM 23545
19 reactions and 28 genes.
The model file names no subsystems; reactions are grouped by the subsystem or pathway that their identifiers have in BiGG, VMH, KEGG or MetaCyc, so a group may be only a fragment of its pathway.

1. 3-deoxy-D-arabino-heptulosonate 7-phosphate synthetase, EC 2.5.1.54
   D-Erythrose 4-phosphate + H2O + Phosphoenolpyruvate -> 2-Dehydro-3-deoxy-D-arabino-heptonate 7-phosphate + Phosphate  (cytosol)
   Genes: WP_027852573.1 or WP_027852808.1

2. 3-dehydroquinate synthase, EC 4.2.3.4
   2-Dehydro-3-deoxy-D-arabino-heptonate 7-phosphate -> 3-Dehydroquinate + Phosphate  (cytosol)
   Genes: WP_027853764.1

3. 3-dehydroquinate dehydratase, irreversible, EC 4.2.1.10
   3-Dehydroquinate -> 3-Dehydroshikimate + H2O  (cytosol)
   Genes: WP_027854131.1

4. Shikimate dehydrogenase, EC 1.1.1.282
   3-Dehydroshikimate + H+ + NADPH <-> NADP+ + Shikimate  (cytosol)
   Genes: WP_027853481.1 or WP_027854135.1 or WP_027854146.1

5. Shikimate kinase, EC 2.7.1.71
   ATP + Shikimate -> ADP + H+ + Shikimate 5-phosphate  (cytosol)
   Genes: WP_027853765.1

6. 3-phosphoshikimate 1-carboxyvinyltransferase, EC 2.5.1.19
   Phosphoenolpyruvate + Shikimate 5-phosphate <-> 5-O-(1-Carboxyvinyl)-3-phosphoshikimate + Phosphate  (cytosol)
   Genes: WP_027855423.1 or WP_084404097.1

7. Chorismate synthase, EC 4.2.3.5
   5-O-(1-Carboxyvinyl)-3-phosphoshikimate -> Chorismate + Phosphate  (cytosol)
   Genes: WP_027853645.1

8. Anthranilate synthase, EC 4.1.3.27
   Chorismate + L-Glutamine -> Anthranilate + L-Glutamate + H+ + Pyruvate  (cytosol)
   Genes: WP_027853892.1 or WP_027853911.1 or WP_027853912.1 or (WP_027853911.1 and WP_027853912.1)

9. Anthranilate phosphoribosyltransferase, EC 2.4.2.18
   Anthranilate + 5-Phospho-alpha-D-ribose 1-diphosphate -> Diphosphate + N-(5-Phospho-D-ribosyl)anthranilate  (cytosol)
   Genes: WP_027852514.1 or WP_027852913.1 or WP_027853911.1 or WP_027853912.1

10. Phosphoribosylanthranilate isomerase (irreversible), EC 5.3.1.24
   N-(5-Phospho-D-ribosyl)anthranilate -> 1-(2-Carboxyphenylamino)-1-deoxy-D-ribulose 5-phosphate  (cytosol)
   Genes: WP_027853661.1

11. Indole-3-glycerol-phosphate synthase, EC 4.1.1.48
   1-(2-Carboxyphenylamino)-1-deoxy-D-ribulose 5-phosphate + H+ -> C'-(3-Indolyl)-glycerol 3-phosphate + CO2 + H2O  (cytosol)
   Genes: WP_027852914.1

12. Tryptophan synthase (indoleglycerol phosphate), EC 4.2.1.20
   C'-(3-Indolyl)-glycerol 3-phosphate + L-Serine -> Glyceraldehyde 3-phosphate + H2O + L-Tryptophan  (cytosol)
   Genes: WP_027852447.1 and WP_051298384.1

13. Tryptophan synthase (indoleglycerol phosphate), EC 4.2.1.20
   C'-(3-Indolyl)-glycerol 3-phosphate -> Glyceraldehyde 3-phosphate + Indole  (cytosol)
   Genes: WP_027852447.1

14. Tryptophan synthase (indole), EC 4.2.1.20
   Indole + L-Serine -> H2O + L-Tryptophan  (cytosol)
   Genes: WP_027854556.1 or WP_051298384.1

15. Phenylalanine transaminase, EC 2.6.1.9
   2-Oxoglutarate + L-Phenylalanine <-> L-Glutamate + Phenylpyruvate  (cytosol)
   Genes: WP_027852341.1 or WP_027853180.1 or WP_027854478.1 or WP_027855110.1 or WP_084403893.1

16. Tyrosine transaminase, EC 2.6.1.1, 2.6.1.5, 2.6.1.57
   2-Oxoglutarate + L-Tyrosine <-> 3-(4-Hydroxyphenyl)pyruvate + L-Glutamate  (cytosol)
   Genes: WP_027852341.1 or WP_027853180.1 or WP_027854478.1 or WP_027855110.1 or WP_084403893.1

17. Chorismate mutase, EC 5.4.99.5
   Chorismate -> Prephenate  (cytosol)
   Genes: WP_036234367.1

18. Prephenate dehydrogenase, EC 1.3.1.12
   NAD+ + Prephenate -> 3-(4-Hydroxyphenyl)pyruvate + CO2 + NADH  (cytosol)
   Genes: WP_084404097.1

19. Prephenate dehydratase, EC 4.2.1.91
   H+ + Prephenate -> CO2 + H2O + Phenylpyruvate  (cytosol)
   Genes: WP_027852432.1 or WP_036234367.1